Organism: Oryza brachyantha
Source: MapMan bin assignment (PLAZA 5.0)

Genes assigned to this bin (2):
- OB02G42570
- OB09G17140

MapMan bin: Cellular respiration > oxidative phosphorylation > cytochrome c oxidase complex > accessory assembly components > component COX17
Identifier: 2.4.5.2.5
Parent bin: Cellular respiration > oxidative phosphorylation > cytochrome c oxidase complex > accessory assembly components
